Organism: Georgenia satyanarayanai. Proteins placed by automatic annotation (unreviewed entries).

Sub-pathway: chorismate from D-erythrose 4-phosphate and phosphoenolpyruvate
Step 1 of 7: 3-deoxy-7-phosphoheptulonate synthase (EC 2.5.1.54). Genes: SAMN05216184_101474 (A0A2Y9A2R4)
  D-erythrose 4-phosphate + phosphoenolpyruvate + H2O = 7-phospho-2-dehydro-3-deoxy-D-arabino-heptonate + phosphate [RHEA:14717]
Step 2 of 7: 3-dehydroquinate synthase (EC 4.2.3.4). Genes: aroB (SAMN05216184_101582, A0A2Y8ZXW1)
  7-phospho-2-dehydro-3-deoxy-D-arabino-heptonate = 3-dehydroquinate + phosphate [RHEA:21968]
Step 3 of 7: 3-dehydroquinate dehydratase (EC 4.2.1.10). Genes: aroD (SAMN05216184_10981, A0A2Y9AHT5)
  3-dehydroquinate = 3-dehydroshikimate + H2O [RHEA:21096]
Step 5 of 7: shikimate kinase (EC 2.7.1.71). Genes: aroK (SAMN05216184_101581, A0A2Y9C2Z3)
  shikimate + ATP = 3-phosphoshikimate + ADP + H(+) [RHEA:13121]
Step 6 of 7: 3-phosphoshikimate 1-carboxyvinyltransferase (EC 2.5.1.19). Genes: aroA (SAMN05216184_10746, A0A2Y9AIP1)
  3-phosphoshikimate + phosphoenolpyruvate = 5-O-(1-carboxyvinyl)-3-phosphoshikimate + phosphate [RHEA:21256]
Step 7 of 7: chorismate synthase (EC 4.2.3.5). Genes: aroC (SAMN05216184_101580, A0A2Y9BV87)
  5-O-(1-carboxyvinyl)-3-phosphoshikimate = chorismate + phosphate [RHEA:21020]

Pathway: chorismate biosynthesis (metabolic intermediate biosynthesis) in Georgenia satyanarayanai.
